Tetrahydrofolate interconversion in Aedoeadaptatus ivorii

Class: One-carbon metabolism. Proteins placed by automatic annotation (unreviewed entries).

Member: glycine hydroxymethyltransferase (EC 2.1.2.1). Genes: glyA (NCTC13079_00711, A0A448V157)
  (6R)-5,10-methylene-5,6,7,8-tetrahydrofolate + glycine + H2O = (6S)-5,6,7,8-tetrahydrofolate + L-serine [RHEA:15481]
Member: formate--tetrahydrofolate ligase (EC 6.3.4.3). Genes: fhs (NCTC13079_00760, A0A448V1F5)
  (6S)-5,6,7,8-tetrahydrofolate + formate + ATP = (6R)-10-formyltetrahydrofolate + ADP + phosphate [RHEA:20221]
Member: methenyltetrahydrofolate cyclohydrolase (EC 3.5.4.9); methylenetetrahydrofolate dehydrogenase (NADP(+)) (EC 1.5.1.5). Genes: folD (NCTC13079_00946, A0A3S5C2J8)
  (6R)-5,10-methenyltetrahydrofolate + H2O = (6R)-10-formyltetrahydrofolate + H(+) [RHEA:23700]
  (6R)-5,10-methylene-5,6,7,8-tetrahydrofolate + NADP(+) = (6R)-5,10-methenyltetrahydrofolate + NADPH [RHEA:22812]
